EMBL GEMs Enterovibrio norvegicus DSM 15893: Threonine and Lysine Metabolism
Organism: Enterovibrio norvegicus DSM 15893
13 reactions and 18 genes.
The model file names no subsystems; reactions are grouped by the subsystem or pathway that their identifiers have in BiGG, VMH, KEGG or MetaCyc, so a group may be only a fragment of its pathway.

1. Aspartate kinase, EC 2.7.2.4
   L-Aspartate + ATP <=> 4-Phospho-L-aspartate + ADP  (cytosol)
   Genes: thrA [WP_017011655_1] or BM082_RS09390 [WP_017013143_1] or lysC [WP_074927076_1] or BM082_RS16915 [WP_074927870_1]

2. Aspartate-semialdehyde dehydrogenase, EC 1.2.1.11
   L-Aspartate 4-semialdehyde + NADP+ + Phosphate <=> 4-Phospho-L-aspartate + H+ + NADPH  (cytosol)
   Genes: BM082_RS07495 [WP_017008755_1] or asd [WP_074928336_1]

3. L-allo-threonine dehydrogenase, EC 1.1.1.381
   L-Allo-threonine + NADP+ <=> L-2-Amino-3-oxobutanoate + H+ + NADPH  (cytosol)
   Genes: BM082_RS14900 [WP_017008976_1]

4. Homoserine dehydrogenase (NADPH), EC 1.1.1.3
   L-Homoserine + NADP+ <=> L-Aspartate 4-semialdehyde + H+ + NADPH  (cytosol)
   Genes: thrA [WP_017011655_1] or BM082_RS09390 [WP_017013143_1]

5. Dihydrodipicolinate synthase
   L-Aspartate 4-semialdehyde + Pyruvate => 2,3-Dihydrodipicolinate + H+ + 2 H2O  (cytosol)
   Genes: BM082_RS03240 [WP_017016015_1] or dapA [WP_074927837_1]

6. Dihydrodipicolinate reductase (NADPH), EC 1.3.1.26
   2,3-Dihydrodipicolinate + H+ + NADPH => NADP+ + 2,3,4,5-Tetrahydrodipicolinate  (cytosol)
   Genes: dapB [WP_017008773_1]

7. Tetrahydrodipicolinate succinylase, EC 2.3.1.117
   H2O + Succinyl-CoA + 2,3,4,5-Tetrahydrodipicolinate => CoA + N-Succinyl-2-L-amino-6-oxoheptanedioate  (cytosol)
   Genes: dapD [WP_017014303_1]

8. Succinyldiaminopimelate transaminase, EC 2.6.1.17
   2-Oxoglutarate + N-Succinyl-LL-2,6-diaminoheptanedioate <=> L-Glutamate + N-Succinyl-2-L-amino-6-oxoheptanedioate  (cytosol)
   Genes: BM082_RS09240 [WP_074926695_1]

9. Homoserine kinase, EC 2.7.1.39
   ATP + L-Homoserine => ADP + H+ + O-Phospho-L-homoserine  (cytosol)
   Genes: thrB [WP_017013232_1]

10. Threonine synthase, EC 4.2.3.1
   H2O + O-Phospho-L-homoserine => Phosphate + L-Threonine  (cytosol)
   Genes: thrC [WP_074926636_1]

11. Succinyl-diaminopimelate desuccinylase, EC 3.5.1.18
   H2O + N-Succinyl-LL-2,6-diaminoheptanedioate => LL-2,6-Diaminoheptanedioate + Succinate  (cytosol)
   Genes: dapE [WP_017014246_1]

12. Diaminopimelate epimerase, EC 5.1.1.7
   LL-2,6-Diaminoheptanedioate <=> Meso-2,6-Diaminoheptanedioate  (cytosol)
   Genes: dapF [WP_017011886_1]

13. Diaminopimelate decarboxylase, EC 4.1.1.20
   Meso-2,6-Diaminoheptanedioate + H+ => CO2 + L-Lysine  (cytosol)
   Genes: BM082_RS22020 [WP_017013438_1] or lysA [WP_074927279_1]